Organism: Methanolobus tindarius DSM 2278. Proteins placed by automatic annotation (unreviewed entries).

Sub-pathway: NAD(+) from deamido-NAD(+) (ammonia route)
Step 1 of 1: NAD(+) synthase (EC 6.3.1.5). Genes: nadE (MettiDRAFT_1391, W9DR41)
  deamido-NAD(+) + NH4(+) + ATP = AMP + diphosphate + NAD(+) + H(+) [RHEA:21188]

Sub-pathway: NAD(+) from nicotinamide D-ribonucleotide
Step 1 of 1: nicotinamide-nucleotide adenylyltransferase (EC 2.7.7.1). Genes: MettiDRAFT_1169 (W9DWC9)
  beta-nicotinamide D-ribonucleotide + ATP + H(+) = diphosphate + NAD(+) [RHEA:21360]

Sub-pathway: iminoaspartate from L-aspartate (dehydrogenase route)
Step 1 of 1: aspartate dehydrogenase (EC 1.4.1.21). Genes: nadX (MettiDRAFT_1995, W9DXU7)
  L-aspartate + NADP(+) + H2O = oxaloacetate + NH4(+) + NADPH + H(+) [RHEA:11784]
  L-aspartate + NAD(+) + H2O = oxaloacetate + NH4(+) + NADH + H(+) [RHEA:11788]

Sub-pathway: nicotinate D-ribonucleotide from nicotinate
Step 1 of 1: nicotinate phosphoribosyltransferase (EC 6.3.4.21). Genes: pncB (MettiDRAFT_2873, W9DUQ6)
  5-phospho-alpha-D-ribose 1-diphosphate + nicotinate + ATP + H2O = nicotinate beta-D-ribonucleotide + ADP + phosphate + diphosphate [RHEA:36163]

Sub-pathway: quinolinate from iminoaspartate
Step 1 of 1: quinolinate synthase (EC 2.5.1.72). Genes: nadA (MettiDRAFT_1994, W9DYR2)
  iminosuccinate + dihydroxyacetone phosphate = quinolinate + phosphate + 2 H2O + H(+) [RHEA:25888]

Sub-pathway: nicotinate D-ribonucleotide from quinolinate
Step 1 of 1: nicotinate-nucleotide diphosphorylase (carboxylating) (EC 2.4.2.19). Genes: MettiDRAFT_1364 (W9DQT4), MettiDRAFT_1996 (W9DRX0)
  nicotinate beta-D-ribonucleotide + CO2 + diphosphate = quinolinate + 5-phospho-alpha-D-ribose 1-diphosphate + 2 H(+) [RHEA:12733]

Pathway: NAD(+) biosynthesis (cofactor biosynthesis) in Methanolobus tindarius DSM 2278.
